Pathway: Cholinergic synapse - Ictidomys tridecemlineatus (thirteen-lined ground squirrel)
KEGG pathway iti04725
Organism: Ictidomys tridecemlineatus (thirteen-lined ground squirrel) (Eukaryotes > Animals > Mammals > Rodents)
The steps and any description are KEGG's general ones. This genome's genes are matched to them by orthology.
Class: Organismal Systems > Nervous system

Interactions and regulation (reference wiring, genes placed by orthology)
Calcium cation activates Prkca/Prkcb/Prkcg.
Acetylcholine activates Chrm2, Chrm4, Chrna7, Chrm1/Chrm5/Chrm3, Chrm5/Chrm3, Chrm1 and Chrna7 group (Chrna7, Chrna4, Chrnb2, Chrna3, Chrnb4, Chrna6).
Chrm2 activates Gnai3 group (Gnai3, Gnai1, Gnai2, Gnao1, Gnb1, Gnb2, Gnb3, Gnb4, Gnb5, Gng2, Gng3, Gng4, Gng5, Gng7, Gng8, Gng11, Gng14, Gng12, Gng13, Gngt1, Gngt2, 101954847 [GNG10], 101964645 [GNG10]).
Gnai3 group inhibits Cacna1a/Cacna1b.
Chrm4 activates Gnai3 group.
Chrm1 activates Gna11/101971998 [GNAQ].
Gna11/101971998 [GNAQ] activates Plcb1 group (Plcb1, Plcb2, Plcb3, Plcb4).
Plcb1 group activates D-myo-Inositol 1,4,5-trisphosphate and Diacylglycerol.
Diacylglycerol activates Prkca/Prkcb/Prkcg.
D-myo-Inositol 1,4,5-trisphosphate activates Itpr1/Itpr2/Itpr3.
Chrm5/Chrm3 activates Gna11/101971998 [GNAQ].
Gnai3 group activates Kcnj3/Kcnj6 and Pik3cg/Pik3r6/Pik3r5.
Gnai3 group inhibits Adcy1 group (Adcy1, Adcy2, Adcy3, Adcy4, Adcy5, Adcy6, Adcy7, Adcy8, Adcy9).
Pik3cg/Pik3r6/Pik3r5 indirectly activates Hras/Kras/Nras.
Hras/Kras/Nras indirectly activates Map2k1.
Map2k1 activates Mapk3/Mapk1 by phosphorylation.
Mapk3/Mapk1 activates Fos.
Adcy1 group activates 3',5'-Cyclic AMP.
3',5'-Cyclic AMP activates Prkaca/Prkacb.
Prkaca/Prkacb activates Sodium cation/Calcium cation.
Prkaca/Prkacb activates Adcy1 group.
Prkaca/Prkacb indirectly activates Mapk3/Mapk1.
Sodium cation/Calcium cation activates Camk2b group (Camk2b, Camk2a, Camk2g, Camk2d, Camk4) and Fyn.
Fyn activates Pik3cb group (Pik3cb, Pik3ca, Pik3cd, Pik3r1, Pik3r2, Pik3r3, 101962660 [PIK3CA_B_D], 101965906 [PIK3CA_B_D], 101968896 [PIK3CA_B_D]).
Pik3cb group activates Akt2/Akt1/Akt3 by phosphorylation.
Akt2/Akt1/Akt3 activates Bcl2.
Camk2b group indirectly activates Mapk3/Mapk1.
Mapk3/Mapk1 indirectly activates Creb1 group (Creb1, Atf4, Creb3l1, Creb3l2, Creb3l3, Creb3l4, Creb3, Creb5, 101958119 [ATF4]).
Chrna7 group activates Jak2.
Jak2 activates Pik3cb group.

Genes
Chat (101960240): choline O-acetyltransferase [K00623; EC 2.3.1.6]
101962660: phosphatidylinositol-4,5-bisphosphate 3-kinase catalytic subunit alpha/beta/delta [K00922; EC 2.7.1.153]
101965906: phosphatidylinositol-4,5-bisphosphate 3-kinase catalytic subunit alpha/beta/delta [K00922; EC 2.7.1.153]
101968896: phosphatidylinositol-4,5-bisphosphate 3-kinase catalytic subunit alpha/beta/delta [K00922; EC 2.7.1.153]
Pik3cb (101970750): phosphatidylinositol 4,5-bisphosphate 3-kinase catalytic subunit beta isoform [K00922; EC 2.7.1.153]
Pik3ca (101976353): phosphatidylinositol 4,5-bisphosphate 3-kinase catalytic subunit alpha isoform [K00922; EC 2.7.1.153]
Pik3cd (101978230): phosphatidylinositol 4,5-bisphosphate 3-kinase catalytic subunit delta isoform isoform X1 [K00922; EC 2.7.1.153]
Ache (101956566): (RefSeq) acetylcholinesterase isoform X2 [K01049; EC 3.1.1.7]
Bcl2 (101974269): apoptosis regulator Bcl-2 isoform X1 [K02161]
Pik3r1 (101962360): phosphatidylinositol 3-kinase regulatory subunit alpha isoform X1 [K02649]
Pik3r2 (101964684): phosphatidylinositol 3-kinase regulatory subunit beta [K02649]
Pik3r3 (101972903): phosphatidylinositol 3-kinase regulatory subunit gamma [K02649]
Prkca (101970466): protein kinase C alpha type [K02677; EC 2.7.11.13]
Hras (101959985): GTPase HRas isoform X2 [K02833]
Chrm1 (101959071): muscarinic acetylcholine receptor M1 [K04129]
Chrm2 (101964481): muscarinic acetylcholine receptor M2 [K04130]
Chrm5 (101957945): muscarinic acetylcholine receptor M5 [K04131]
Chrm3 (101960541): muscarinic acetylcholine receptor M3 [K04131]
Chrm4 (101957443): muscarinic acetylcholine receptor M4 [K04132]
Cacna1a (101960999): voltage-dependent calcium channel P/Q type alpha-1A [K04344]
Prkaca (101963269): cAMP-dependent protein kinase catalytic subunit alpha [K04345; EC 2.7.11.11]
Prkacb (101967689): cAMP-dependent protein kinase catalytic subunit beta isoform X1 [K04345; EC 2.7.11.11]
Gng14 (101956398): putative guanine nucleotide-binding protein G(I)/G(S)/G(O) subunit gamma-14 [K04347]
Gng12 (101975241): guanine nucleotide-binding protein G(I)/G(S)/G(O) subunit gamma-12 [K04347]
Map2k1 (101971364): dual specificity mitogen-activated protein kinase kinase 1 isoform X1 [K04368; EC 2.7.12.2]
Mapk3 (101957333): mitogen-activated protein kinase 3 [K04371; EC 2.7.11.24]
Mapk1 (101970679): mitogen-activated protein kinase 1 [K04371; EC 2.7.11.24]
101958119: cyclic AMP-dependent transcription factor ATF-4 [K04374]
Atf4 (101961798): cyclic AMP-dependent transcription factor ATF-4 [K04374]
Fos (101959407): proto-oncogene c-Fos [K04379]
Jak2 (101977091): tyrosine-protein kinase JAK2 [K04447; EC 2.7.10.2]
Akt2 (101955522): RAC-beta serine/threonine-protein kinase [K04456; EC 2.7.11.1]
Akt1 (101969987): RAC-alpha serine/threonine-protein kinase isoform X1 [K04456; EC 2.7.11.1]
Akt3 (101972098): RAC-gamma serine/threonine-protein kinase isoform X1 [K04456; EC 2.7.11.1]
Camk2b (101958827): calcium/calmodulin-dependent protein kinase type II subunit beta isoform X1 [K04515; EC 2.7.11.17]
Camk2a (101963322): calcium/calmodulin-dependent protein kinase type II subunit alpha isoform X1 [K04515; EC 2.7.11.17]
Camk2g (101968534): calcium/calmodulin-dependent protein kinase type II subunit gamma isoform X6 [K04515; EC 2.7.11.17]
Camk2d (101974296): calcium/calmodulin-dependent protein kinase type II subunit delta isoform X9 [K04515; EC 2.7.11.17]
Gnao1 (101973300): guanine nucleotide-binding protein G(o) subunit alpha [K04534]
Gnb1 (101972729): guanine nucleotide-binding protein G(I)/G(S)/G(T) subunit beta-1 [K04536]
Gnb2 (101978298): guanine nucleotide-binding protein G(I)/G(S)/G(T) subunit beta-2 [K04537]
Gnb4 (101975134): guanine nucleotide-binding protein subunit beta-4 isoform X1 [K04538]
Gnb5 (101963760): guanine nucleotide-binding protein subunit beta-5 [K04539]
Gng3 (101962777): guanine nucleotide-binding protein G(I)/G(S)/G(O) subunit gamma-3 [K04540]
Gng4 (101963674): guanine nucleotide-binding protein G(I)/G(S)/G(O) subunit gamma-4 [K04541]
Gng5 (101965569): guanine nucleotide-binding protein G(I)/G(S)/G(O) subunit gamma-5 [K04542]
Gng7 (101962695): guanine nucleotide-binding protein G(I)/G(S)/G(O) subunit gamma-7 [K04543]
Gng8 (106145241): guanine nucleotide-binding protein G(I)/G(S)/G(O) subunit gamma-8 isoform X2 [K04544]
101954847: guanine nucleotide-binding protein G(I)/G(S)/G(O) subunit gamma-10 [K04545]
101964645: guanine nucleotide-binding protein G(I)/G(S)/G(O) subunit gamma-10 [K04545]
Gng11 (101966092): guanine nucleotide-binding protein G(I)/G(S)/G(O) subunit gamma-11 [K04546]
Gng13 (101970818): guanine nucleotide-binding protein G(I)/G(S)/G(O) subunit gamma-13 [K04547]
Gngt1 (101966388): guanine nucleotide-binding protein G(T) subunit gamma-T1 isoform X1 [K04548]
Gngt2 (101969446): guanine nucleotide-binding protein G(I)/G(S)/G(O) subunit gamma-T2 [K04549]
Gnai3 (101957854): guanine nucleotide-binding protein G(i) subunit alpha-3 isoform X1 [K04630]
Gnai1 (101959882): guanine nucleotide-binding protein G(i) subunit alpha-1 [K04630]
Gnai2 (101974200): guanine nucleotide-binding protein G(i) subunit alpha-2 isoform X1 [K04630]
101971998: guanine nucleotide-binding protein G(q) subunit alpha [K04634]
Gna11 (101964680): guanine nucleotide-binding protein subunit alpha-11 [K04635]
Chrna3 (101957472): nicotinic acetylcholine receptor alpha-3 [K04805]
Chrna4 (101964387): nicotinic acetylcholine receptor alpha-4 [K04806]
Chrna6 (101954971): nicotinic acetylcholine receptor alpha-6 [K04808]
Chrna7 (101976251): neuronal acetylcholine receptor subunit alpha-7 [K04809]
Chrnb2 (101960207): nicotinic acetylcholine receptor beta-2 [K04813]
Chrnb4 (101957183): nicotinic acetylcholine receptor beta-4 [K04815]
Cacna1b (101967513): voltage-dependent N-type calcium channel subunit alpha-1B isoform X14 [K04849]
Cacna1c (101960408): voltage-dependent L-type calcium channel subunit alpha-1C isoform X1 [K04850]
Cacna1d (101956898): voltage-dependent L-type calcium channel subunit alpha-1D isoform X14 [K04851]
Cacna1f (101975826): voltage-dependent L-type calcium channel subunit alpha-1F isoform X1 [K04853]
Cacna1s (101963720): voltage-dependent L-type calcium channel subunit alpha-1S [K04857]
Kcnq1 (101968979): potassium voltage-gated channel KQT-like subfamily member 1 [K04926]
Kcnq2 (101965241): potassium voltage-gated channel KQT-like subfamily member 2 [K04927]
Kcnq3 (101978328): potassium voltage-gated channel KQT-like subfamily member 3 [K04928]
Kcnq4 (101969535): potassium voltage-gated channel KQT-like subfamily member 4 [K04929]
Itpr1 (101962775): inositol 1,4,5-trisphosphate receptor type 1 isoform X9 [K04958]
Itpr2 (101962301): inositol 1,4,5-trisphosphate receptor type 2 isoform X1 [K04959]
Itpr3 (101975553): inositol 1,4,5-trisphosphate receptor type 3 isoform X2 [K04960]
Kcnj2 (101971147): potassium inwardly-rectifying channel subfamily J member 2 [K04996]
Kcnj3 (101966839): potassium inwardly-rectifying channel subfamily J member 3 [K04997]
Kcnj6 (101976438): potassium inwardly-rectifying channel subfamily J member 6 [K05000]
Kcnj12 (101959776): potassium inwardly-rectifying channel subfamily J member 12/18 [K05005]
Kcnj14 (101970857): potassium inwardly-rectifying channel subfamily J member 14 [K05007]
Fyn (101965086): tyrosine-protein kinase Fyn isoform X1 [K05703; EC 2.7.10.2]
Plcb1 (101954421): 1-phosphatidylinositol 4,5-bisphosphate phosphodiesterase beta-1 isoform X1 [K05858; EC 3.1.4.11]
Plcb2 (101958232): 1-phosphatidylinositol 4,5-bisphosphate phosphodiesterase beta-2 isoform X1 [K05858; EC 3.1.4.11]
Plcb3 (101961077): 1-phosphatidylinositol 4,5-bisphosphate phosphodiesterase beta-3 isoform X1 [K05858; EC 3.1.4.11]
Plcb4 (101978560): 1-phosphatidylinositol 4,5-bisphosphate phosphodiesterase beta-4 [K05858; EC 3.1.4.11]
Camk4 (101956174): calcium/calmodulin-dependent protein kinase type IV [K05869; EC 2.7.11.17]
Creb1 (101964691): cyclic AMP-responsive element-binding protein 1 isoform X1 [K05870]
Gnb3 (101956319): guanine nucleotide-binding protein G(I)/G(S)/G(T) subunit beta-3 [K07825]
Gng2 (101968522): guanine nucleotide-binding protein G(I)/G(S)/G(O) subunit gamma-2 [K07826]
Kras (101964114): GTPase KRas isoform X1 [K07827]
Nras (101975906): GTPase NRas [K07828]
Adcy1 (101964920): adenylate cyclase type 1 [K08041; EC 4.6.1.1]
Adcy2 (101968846): adenylate cyclase type 2 isoform X1 [K08042; EC 4.6.1.1]
Adcy3 (101960649): adenylate cyclase type 3 [K08043; EC 4.6.1.1]
Adcy4 (101960436): adenylate cyclase type 4 isoform X1 [K08044; EC 4.6.1.1]
Adcy5 (101977788): adenylate cyclase type 5 isoform X1 [K08045; EC 4.6.1.1]
Adcy6 (101966810): adenylate cyclase type 6 isoform X1 [K08046; EC 4.6.1.1]
Adcy7 (101966082): adenylate cyclase type 7 isoform X1 [K08047; EC 4.6.1.1]
Adcy8 (101954767): adenylate cyclase type 8 isoform X1 [K08048; EC 4.6.1.1]
Adcy9 (101974517): adenylate cyclase type 9 [K08049; EC 4.6.1.1]
Creb5 (101959389): cyclic AMP-responsive element-binding protein 5 [K09047]
Creb3l1 (101959829): cyclic AMP-responsive element-binding protein 3-like protein 1 isoform X2 [K09048]
Creb3l2 (101964768): cyclic AMP-responsive element-binding protein 3-like protein 2 [K09048]
Creb3l3 (101975051): cyclic AMP-responsive element-binding protein 3-like protein 3 [K09048]
Creb3l4 (101977662): cyclic AMP-responsive element-binding protein 3-like protein 4 isoform X1 [K09048]
Creb3 (101978586): cyclic AMP-responsive element-binding protein 3 [K09048]
Slc5a7 (101970012): solute carrier family 5 (high affinity choline transporter), member 7 [K14387]
Slc18a3 (101960733): MFS transporter, DHA1 family, solute carrier family 18 (vesicular acetylcholine transporter), member A3 [K14636]
Prkcb (101954994): protein kinase C beta type [K19662; EC 2.7.11.13]
Prkcg (101964638): protein kinase C gamma type [K19663; EC 2.7.11.13]
Pik3cg (101955252): phosphatidylinositol 4,5-bisphosphate 3-kinase catalytic subunit gamma isoform [K21289; EC 2.7.1.153]
Pik3r6 (101958021): phosphoinositide 3-kinase regulatory subunit 6 isoform X2 [K21290]
Pik3r5 (101969979): phosphoinositide 3-kinase regulatory subunit 5 [K21290]
